Pathway: Mismatch repair - Klebsiella sp. CTHL.F3a
KEGG pathway klc03430
Organism: Klebsiella sp. CTHL.F3a (Prokaryotes > Bacteria > Enterobacteria > Klebsiella)
The steps and any description are KEGG's general ones. This genome's genes are matched to them by orthology.
Class: Genetic Information Processing > Replication and repair

DNA mismatch repair (MMR) is a highly conserved biological pathway that plays a key role in maintaining genomic stability. MMR corrects DNA mismatches generated during DNA replication, thereby preventing mutations from becoming permanent in dividing cells. MMR also suppresses homologous recombination and was recently shown to play a role in DNA damage signaling. Defects in MMR are associated with genome-wide instability, predisposition to certain types of cancer including HNPCC, resistance to certain chemotherapeutic agents, and abnormalities in meiosis and sterility in mammalian systems. The Escherichia coli MMR pathway has been extensively studied and is well characterized. In E. coli, the mismatch-activated MutS-MutL-ATP complex licenses MutH to incise the nearest unmethylated GATC sequence. UvrD and an exonuclease generate a gap. This gap is filled by pol III and DNA ligase. The GATC sites are then methylated by Dam. Several human MMR proteins have been identified based on their homology to E. coli MMR proteins. These include human homologs of MutS and MutL. Although E. coli MutS and MutL proteins are homodimers, human MutS and MutL homologs are heterodimers. The role of hemimethylated dGATC sites as a signal for strand discrimination is not conserved from E. coli to human. Human MMR is presumed to be nick-directed in vivo, and is thought to discriminate daughter and template strands using a strand-specific nick.

Genes
  mutS (K7H21_05670): DNA mismatch repair protein MutS [K03555]
  mutL (K7H21_25505): DNA mismatch repair endonuclease MutL [K03572]
  mutH (K7H21_04970): DNA mismatch repair endonuclease MutH [K03573]
  uvrD (K7H21_26830): DNA helicase II [K03657; EC 5.6.2.4]
  sbcB (K7H21_09615): exodeoxyribonuclease I [K01141; EC 3.1.11.1]
  xseA (K7H21_07285): exodeoxyribonuclease VII large subunit [K03601; EC 3.1.11.6]
  xseB (K7H21_21865): exodeoxyribonuclease VII small subunit [K03602; EC 3.1.11.6]
  exoX (K7H21_10670): exodeoxyribonuclease X [K10857; EC 3.1.11.-]
  recJ (K7H21_04285): single-stranded-DNA-specific exonuclease RecJ [K07462; EC 3.1.-.-]
  ssb1 (K7H21_26015): single-stranded DNA-binding protein SSB1 [K03111]
  ssb (K7H21_28695): single-stranded DNA-binding protein [K03111]
  dnaE (K7H21_22950): DNA polymerase III subunit alpha [K02337; EC 2.7.7.7]
  dnaN (K7H21_00010): DNA polymerase III subunit beta [K02338; EC 2.7.7.7]
  dnaX (K7H21_21465): DNA polymerase III subunit gamma/tau [K02343; EC 2.7.7.7]
  holA (K7H21_20000): DNA polymerase III subunit delta [K02340; EC 2.7.7.7]
  holB (K7H21_16905): DNA polymerase III subunit delta' [K02341; EC 2.7.7.7]
  dnaQ (K7H21_22780): DNA polymerase III subunit epsilon [K02342; EC 2.7.7.7]
  K7H21_10675: DNA polymerase III subunit theta [K02345; EC 2.7.7.7]
  K7H21_28705: DNA polymerase III subunit theta [K02345; EC 2.7.7.7]
  holC (K7H21_25000): DNA polymerase III subunit chi [K02339; EC 2.7.7.7]
  K7H21_24140: DNA polymerase III subunit psi [K02344; EC 2.7.7.7]
  ligB (K7H21_00575): NAD-dependent DNA ligase LigB [K01972; EC 6.5.1.2]
  ligA (K7H21_07705): NAD-dependent DNA ligase LigA [K01972; EC 6.5.1.2]
  dam (K7H21_01900): adenine-specific DNA-methyltransferase [K06223; EC 2.1.1.72]
